Protein biosynthesis > ribosome biogenesis > large ribosomal subunit (LSU) > LSU processome > pre-60S ribosomal subunit nuclear export > NOC export complexes
Vanilla planifolia, MapMan bin assignment (PLAZA 5.0)

Identifier: 17.1.2.2.2.1
Parent bin: Protein biosynthesis > ribosome biogenesis > large ribosomal subunit (LSU) > LSU processome > pre-60S ribosomal subunit nuclear export
Child terms with annotated genes: Protein biosynthesis > ribosome biogenesis > large ribosomal subunit (LSU) > LSU processome > pre-60S ribosomal subunit nuclear export > NOC export complexes > component NOC1/SWA2 (1); Protein biosynthesis > ribosome biogenesis > large ribosomal subunit (LSU) > LSU processome > pre-60S ribosomal subunit nuclear export > NOC export complexes > component NOC2 (1); Protein biosynthesis > ribosome biogenesis > large ribosomal subunit (LSU) > LSU processome > pre-60S ribosomal subunit nuclear export > NOC export complexes > component NOC3 (1)

Protein biosynthesis > ribosome biogenesis > large ribosomal subunit (LSU) > LSU processome > pre-60S ribosomal subunit nuclear export > NOC export complexes > component NOC1/SWA2 (1):
HPP92_014041

Protein biosynthesis > ribosome biogenesis > large ribosomal subunit (LSU) > LSU processome > pre-60S ribosomal subunit nuclear export > NOC export complexes > component NOC2 (1):
HPP92_014667

Protein biosynthesis > ribosome biogenesis > large ribosomal subunit (LSU) > LSU processome > pre-60S ribosomal subunit nuclear export > NOC export complexes > component NOC3 (1):
HPP92_004307
